N-acetylmuramate degradation in Leadbetterella byssophila DSM 17132

Class: Amino-sugar metabolism. Proteins placed by automatic annotation (unreviewed entries).

Member: N-acetylmuramic acid 6-phosphate etherase (EC 4.2.1.126). Genes: murQ (Lbys_3004, E4RTV8)
  N-acetyl-D-muramate 6-phosphate + H2O = N-acetyl-D-glucosamine 6-phosphate + (R)-lactate [RHEA:26410]
